Organism: Natrinema halophilum. Proteins placed by automatic annotation (unreviewed entries).

Sub-pathway: L-seryl-tRNA(Sec) from L-serine and tRNA(Sec)
Step 1 of 1: serine--tRNA ligase (EC 6.1.1.11). Genes: serS (HYG82_15295, A0A7D5KT44)
  tRNA(Sec) + L-serine + ATP = L-seryl-tRNA(Sec) + AMP + diphosphate + H(+) [RHEA:42580]
  tRNA(Ser) + L-serine + ATP = L-seryl-tRNA(Ser) + AMP + diphosphate + H(+) [RHEA:12292]

Pathway: selenocysteinyl-tRNA(Sec) biosynthesis (aminoacyl-trna biosynthesis) in Natrinema halophilum.
